Organism: Streptomyces solincola. Proteins placed by automatic annotation (unreviewed entries).

Sub-pathway: D-ribose 5-phosphate from beta-D-ribopyranose
Step 2 of 2: ribokinase (EC 2.7.1.15). Genes: rbsK (C6N75_05460, A0A2S9Q0P1)
  D-ribose + ATP = D-ribose 5-phosphate + ADP + H(+) [RHEA:13697]

Pathway: D-ribose degradation (carbohydrate metabolism) in Streptomyces solincola.
